2-carboxy-1,4-naphthoquinol biosynthesis

Organism: Zea mays M37W
Source: MaizeGDB_E2P2_M37W E2P2 pathway table (computationally predicted pathway/genome database)

Reactions in order:
1. chorismate => isochorismate (EC 5.4.4.2; ISOCHORSYN-RXN)
   enzyme: isochorismate synthase, encoded by Zm00032ab324680
2. H+ + isochorismate + 2-oxoglutarate => (1R,2S,5S,6S)-2-succinyl-5-enolpyruvyl-6-hydroxycyclohex-3-ene-1-carboxylate + CO2 (EC 2.2.1.9; 2.5.1.64-RXN)
   enzyme: 2-succinyl-5-enolpyruvyl-6-hydroxy-3-cyclohexene-1-carboxylic-acid synthase, encoded by Zm00032ab253530
3. (1R,2S,5S,6S)-2-succinyl-5-enolpyruvyl-6-hydroxycyclohex-3-ene-1-carboxylate => (1R,6R)-6-hydroxy-2-succinylcyclohexa-2,4-diene-1-carboxylate + pyruvate (EC 4.2.99.20; RXN-9310)
   enzyme: 2-succinyl-6-hydroxy-2,4-cyclohexadiene-1-carboxylate synthase, encoded by Zm00032ab149430, Zm00032ab253530
4. (1R,6R)-6-hydroxy-2-succinylcyclohexa-2,4-diene-1-carboxylate => 2-succinylbenzoate + H2O (EC 4.2.1.113; O-SUCCINYLBENZOATE-COA-SYN-RXN)
   enzyme: o-succinylbenzoate synthase, encoded by Zm00032ab253530
5. 2-succinylbenzoate + coenzyme A + ATP => 4-(2'-carboxyphenyl)-4-oxobutyryl-CoA + AMP + diphosphate (EC 6.2.1.26; O-SUCCINYLBENZOATE-COA-LIG-RXN)
   enzyme: o-succinylbenzoate--CoA ligase, encoded by Zm00032ab271290
6. H+ + 4-(2'-carboxyphenyl)-4-oxobutyryl-CoA => 1,4-dihydroxy-2-naphthoyl-CoA + H2O (EC 4.1.3.36; NAPHTHOATE-SYN-RXN)
   enzyme: 1,4-dihydroxy-2-naphthoyl-CoA synthase, encoded by Zm00032ab162170, Zm00032ab163930, Zm00032ab336410
7. 1,4-dihydroxy-2-naphthoyl-CoA + H2O => H+ + 1,4-dihydroxy-2-naphthoate + coenzyme A (EC 3.1.2.28; RXN-9311)
   enzyme: 1,4-dihydroxy-2-naphthoyl-CoA hydrolase, encoded by Zm00032ab034390, Zm00032ab224570, Zm00032ab253530, Zm00032ab319840, Zm00032ab436340, Zm00032ab436370

Genes (12): Zm00032ab324680, Zm00032ab253530, Zm00032ab149430, Zm00032ab271290, Zm00032ab162170, Zm00032ab163930, Zm00032ab336410, Zm00032ab034390, Zm00032ab224570, Zm00032ab319840, Zm00032ab436340, Zm00032ab436370

Identifier: PWY-5837
Pathway class: 1,4-Dihydroxy-2-Naphthoate Biosynthesis
Linked pathways: 1,4-dihydroxy-2-naphthoate -> demethylmenaquinol-8 biosynthesis I
Evidence in the reference record: experimental

Summary (from the reference record of this pathway):
2-carboxy-1,4-naphthoquinol is a branch point metabolite leading to the biosynthesis of menaquinone (vitamin K2, in bacteria), phylloquinone (vitamin K1 in plants), and many plant pigments, including some two-ring naphthoquinones (such as lawsone and juglone) and the three-ring anthraquinones (such as alizarin and munjistin). These pigments are mostly found in Rubiaceae, where at least some of them are phytoalexins involved in plant defense. Many of these pigments were used as dyes since the early human history. The benzenoid ring (or A ring) of 1,4-dihydroxy-2-naphthoate is derived from chorismate, derived via the shikimate pathway. The quinone ring (or B ring) is formed by addition of 2-oxoglutarate.
